L-lysine biosynthesis via DAP pathway in Taibaiella soli

Class: Amino-acid biosynthesis. Proteins placed by automatic annotation (unreviewed entries).

Sub-pathway: (S)-tetrahydrodipicolinate from L-aspartate
Step 1 of 4: aspartate kinase (EC 2.7.2.4). Genes: DN068_09025 (A0A2W2ADH3)
  L-aspartate + ATP = 4-phospho-L-aspartate + ADP [RHEA:23776]
Step 2 of 4: aspartate-semialdehyde dehydrogenase (EC 1.2.1.11). Genes: asd (DN068_14950, A0A2W2BFK4)
  L-aspartate 4-semialdehyde + phosphate + NADP(+) = 4-phospho-L-aspartate + NADPH + H(+) [RHEA:24284]
Step 3 of 4: 4-hydroxy-tetrahydrodipicolinate synthase (EC 4.3.3.7). Genes: dapA (DN068_14235, A0A2W2BW71)
  L-aspartate 4-semialdehyde + pyruvate = (2S,4S)-4-hydroxy-2,3,4,5-tetrahydrodipicolinate + H2O + H(+) [RHEA:34171]
Step 4 of 4: 4-hydroxy-tetrahydrodipicolinate reductase (EC 1.17.1.8). Genes: dapB (DN068_20900, A0A2W2B433)
  (S)-2,3,4,5-tetrahydrodipicolinate + NADP(+) + H2O = (2S,4S)-4-hydroxy-2,3,4,5-tetrahydrodipicolinate + NADPH + H(+) [RHEA:35331]
  (S)-2,3,4,5-tetrahydrodipicolinate + NAD(+) + H2O = (2S,4S)-4-hydroxy-2,3,4,5-tetrahydrodipicolinate + NADH + H(+) [RHEA:35323]

Sub-pathway: DL-2,6-diaminopimelate from LL-2,6-diaminopimelate
Step 1 of 1: diaminopimelate epimerase (EC 5.1.1.7). Genes: dapF (DN068_13795, A0A2W2AJM1)
  (2S,6S)-2,6-diaminopimelate = meso-2,6-diaminopimelate [RHEA:15393]

Sub-pathway: L-lysine from DL-2,6-diaminopimelate
Step 1 of 1: diaminopimelate decarboxylase (EC 4.1.1.20). Genes: lysA (DN068_05320, A0A2W2C166)
  meso-2,6-diaminopimelate + H(+) = L-lysine + CO2 [RHEA:15101]
